PpGpp biosynthesis in Acetanaerobacterium elongatum

Class: Purine metabolism. Proteins placed by automatic annotation (unreviewed entries).

Sub-pathway: ppGpp from GTP
Step 1 of 2: GTP diphosphokinase (EC 2.7.6.5). Genes: SAMN05192585_11547 (A0A1H0A7L3)
  GTP + ATP = guanosine 3'-diphosphate 5'-triphosphate + AMP [RHEA:22088]
